Organism: Massilia litorea. Proteins placed by automatic annotation (unreviewed entries).

Member: N-acetylmuramic acid 6-phosphate etherase (EC 4.2.1.126). Genes: murQ (LPB04_05540, A0A7L9U799)
  N-acetyl-D-muramate 6-phosphate + H2O = N-acetyl-D-glucosamine 6-phosphate + (R)-lactate [RHEA:26410]

Pathway: N-acetylmuramate degradation (amino-sugar metabolism) in Massilia litorea.
